MapMan bin: Chromatin organisation > post-translational histone modification > histone lysine methylation > AOD group histone demethylase activities > lysine-specific demethylase (LDL/KDM1)
Species: Aquilegia oxysepala
Database: MapMan bin assignment (PLAZA 5.0)
Identifier: 12.3.3.7.1
Parent bin: Chromatin organisation > post-translational histone modification > histone lysine methylation > AOD group histone demethylase activities

Genes assigned to this bin (3):
- Aqoxy6G00759
- Aqoxy1G01138
- Aqoxy1G02702
